# Protein biosynthesis > translation initiation > Pre-Initiation Complex (PIC) module > eIF2 Met-tRNA binding factor activity > eIF2-GDP recycling complex (eIF2B) > component eIF2B-gamma

Organism: Trochodendron aralioides
Source: MapMan bin assignment (PLAZA 5.0)

Genes assigned to this bin (1):
- TAR628G1140

Identifier: 17.4.1.2.3.3
Parent bin: Protein biosynthesis > translation initiation > Pre-Initiation Complex (PIC) module > eIF2 Met-tRNA binding factor activity > eIF2-GDP recycling complex (eIF2B)
